Carbohydrate metabolism > starch metabolism > degradation > dephosphorylation > phosphoglucan phosphatase (LSF2)
Setaria viridis, MapMan bin assignment (PLAZA 5.0)

Identifier: 3.2.3.2.2
Parent bin: Carbohydrate metabolism > starch metabolism > degradation > dephosphorylation

Genes assigned to this bin (2):
- LOC117833190 (phosphoglucan phosphatase LSF2, chloroplastic)
- LOC117858273 (phosphoglucan phosphatase LSF2, chloroplastic)
